Pathway: Inositol phosphate metabolism - Iamia majanohamensis
KEGG pathway ima00562
Organism: Iamia majanohamensis (Prokaryotes > Bacteria > Actinomycetota > Iamia)
Genes are placed on KEGG's reference pathway by orthology. The organism may not use every step.
Class: Metabolism > Carbohydrate metabolism

Reactions
- 1D-myo-Inositol 3-phosphate => myo-Inositol. 1D-myo-Inositol 3-phosphate + H2O <=> myo-Inositol + Orthophosphate (R01187, EC 3.1.3.25). Catalysed by myo-inositol-1(or 4)-monophosphatase: PO878_12150.
- Inositol 1-phosphate => myo-Inositol. Inositol 1-phosphate + H2O <=> myo-Inositol + Orthophosphate (R01185, EC 3.1.3.25). Catalysed by myo-inositol-1(or 4)-monophosphatase: PO878_12150.
- Glycerone phosphate => D-Glyceraldehyde 3-phosphate. D-Glyceraldehyde 3-phosphate <=> Glycerone phosphate (R01015, EC 5.3.1.1). Catalysed by triosephosphate isomerase (TIM): tpiA (PO878_10170).
- 1D-myo-Inositol 3-phosphate => 1-Phosphatidyl-1D-myo-inositol 3-phosphate. 1D-myo-Inositol 3-phosphate + CDP-diacylglycerol <=> 1-Phosphatidyl-1D-myo-inositol 3-phosphate + CMP (R13328, EC 2.7.8.-). Catalysed by phosphatidylinositol phosphate synthase: PO878_09505.
- myo-Inositol 4-phosphate => myo-Inositol. myo-Inositol 4-phosphate + H2O <=> myo-Inositol + Orthophosphate (R01186, EC 3.1.3.25). Catalysed by myo-inositol-1(or 4)-monophosphatase: PO878_12150.
- D-Glucose 6-phosphate <=> 1D-myo-Inositol 3-phosphate (R07324, EC 5.5.1.4). Catalysed by myo-inositol-1-phosphate synthase: PO878_15870.
